Gibberellin signaling

Organism: Oryza australiensis
Source: Plant Reactome R-OAU-5679411; GO: gibberellin mediated signaling pathway (GO:0010476)

Inferred computationally, by protein orthology, from the curated rice pathway; names of forms and residue numbers follow that pathway's proteins.

Part of: Hormone signaling, transport, and metabolism

Steps (the source gives no order; links and order are inferred where one step's product is used by another):

(1) GID1 binds GA4
Reaction: GA4 [cytosol] + Homologues of GID1 (LOC_Os05g33730) [cytosol] → GA-GID1 complex [nucleoplasm]
Where:
  GA4 = gibberellin A4
  Homologues of GID1 (LOC_Os05g33730) = any of AuLcomp26113_c0_seq1, AuLcomp26109_c0_seq1
  GA-GID1 complex = complex of GA4, Homologues of GID1 (LOC_Os05g33730)
Followed by: step 3, step 2

(2) Transport of GA-GID1 complex to nucleus
Reaction: GA-GID1 complex → GA-GID1 complex
Location: nucleoplasm
Followed by: step 3

(3) GA-GID1 complex binds SLR1/DELLA like
Reaction: GA-GID1 complex + Homologues of SLR1 → GID1-GA-DELLA complex
Location: nucleoplasm
Where:
  Homologues of SLR1 = any of AuLcomp22744_c0_seq1, AuLcomp22743_c0_seq1
  GID1-GA-DELLA complex = complex of GA-GID1 complex, Homologues of SLR1

(4) GID1-GA-DELLA/SLR1/GID2 polyubiquitination and degradation
Reaction: GID1-GA-DELLA/SLR1/ GID2 [nucleoplasm] → polyubquitination and proteosomal degradation of DELLA/SLR1
Where:
  GID1-GA-DELLA/SLR1/ GID2 = complex of GID1-GA-DELLA complex, Ghost homologue of GID 2 (LOC_Os02g36974)

(5) IDD-like-regulated transcription
Reaction: Homologues of IDD like (LOC_Os01g09850) → IDD induced transcription
Location: nucleoplasm
Activators (+): Homologues of SLR1
Where:
  Homologues of IDD like (LOC_Os01g09850) = any of AuLcomp9505_c1_seq4, AuLcomp61190_c0_seq1, AuLcomp9505_c1_seq11, AuLcomp15479_c0_seq1, AuLcomp9505_c1_seq12, AuLcomp9505_c1_seq8, AuLcomp9512_c0_seq9, AuLcomp9505_c1_seq5, AuLcomp9505_c1_seq3, AuLcomp15476_c0_seq1, AuLcomp9512_c0_seq3, AuLcomp9512_c0_seq5, AuLcomp9512_c0_seq7, AuLcomp9512_c0_seq6, AuLcomp9505_c1_seq1, AuLcomp9512_c0_seq2, AuLcomp9505_c1_seq6, AuLcomp9505_c1_seq7, AuLcomp9505_c1_seq9, AuLcomp9512_c0_seq1, AuLcomp9505_c1_seq2, AuLcomp9512_c0_seq4

(6) JAZ induced repression of Jasmonic acid responsive transcription
Reaction: Homologues of JAZ1 like (LOC_Os03g28940) [nucleoplasm] → JAZ induced repression of Jasmonic acid responsive transcription
Where:
  Homologues of JAZ1 like (LOC_Os03g28940) = any of AuLcomp18599_c0_seq1, AuLcomp180593_c0_seq1, AuLcomp18603_c0_seq1, AuLcomp3878_c0_seq1, AuLcomp3879_c0_seq1, AuLcomp80553_c0_seq1, AuLcomp18603_c0_seq2, AuLcomp180471_c0_seq1, AuLcomp3485_c0_seq1

(7) PIF-like-regulated transcription
Reaction: Homologues of PIF like (LOC_Os03g56950) → PIF regulated transcription
Location: nucleoplasm
Where:
  Homologues of PIF like (LOC_Os03g56950) = any of AuLcomp22968_c0_seq1, AuLcomp210662_c0_seq1, AuLcomp2149_c0_seq3

(8) BZR/BES-regulated transcription
Reaction: Homologues of BZR1 (LOC_Os01g10610) → BZR regulated transcription
Location: nucleoplasm
Inhibitors (-): Homologues of SLR1
Where:
  Homologues of BZR1 (LOC_Os01g10610) = any of AuLcomp35827_c0_seq1, AuLcomp35847_c0_seq1

Participating genes (40): AuLcomp15476_c0_seq1, AuLcomp15479_c0_seq1, AuLcomp180471_c0_seq1, AuLcomp180593_c0_seq1, AuLcomp18599_c0_seq1, AuLcomp18603_c0_seq1, AuLcomp18603_c0_seq2, AuLcomp210662_c0_seq1, AuLcomp2149_c0_seq3, AuLcomp22743_c0_seq1, AuLcomp22744_c0_seq1, AuLcomp22968_c0_seq1, AuLcomp26109_c0_seq1, AuLcomp26113_c0_seq1, AuLcomp3485_c0_seq1, AuLcomp35827_c0_seq1, AuLcomp35847_c0_seq1, AuLcomp3878_c0_seq1, AuLcomp3879_c0_seq1, AuLcomp61190_c0_seq1, AuLcomp80553_c0_seq1, AuLcomp9505_c1_seq1, AuLcomp9505_c1_seq11, AuLcomp9505_c1_seq12, AuLcomp9505_c1_seq2, AuLcomp9505_c1_seq3, AuLcomp9505_c1_seq4, AuLcomp9505_c1_seq5, AuLcomp9505_c1_seq6, AuLcomp9505_c1_seq7, AuLcomp9505_c1_seq8, AuLcomp9505_c1_seq9, AuLcomp9512_c0_seq1, AuLcomp9512_c0_seq2, AuLcomp9512_c0_seq3, AuLcomp9512_c0_seq4, AuLcomp9512_c0_seq5, AuLcomp9512_c0_seq6, AuLcomp9512_c0_seq7, AuLcomp9512_c0_seq9